Protein biosynthesis > translation initiation > Pre-Initiation Complex (PIC) module > eIF2 Met-tRNA binding factor activity > activating factor (eIF5)  of eIF2-GTP hydrolysis
Beta vulgaris subsp. vulgaris, MapMan bin assignment (MapMan store resource 534)

Identifier: 17.3.1.2.2
Parent bin: Protein biosynthesis > translation initiation > Pre-Initiation Complex (PIC) module > eIF2 Met-tRNA binding factor activity

Genes assigned to this bin (1):
- bv4_078080_qjtq
